# Solute transport > primary active transport > V-type ATPase complex > membrane V0 subcomplex > subunit a

Organism: Phyllostachys edulis
Source: MapMan bin assignment (PLAZA 5.0)

Genes assigned to this bin (4):
- PH02Gene30255
- PH02Gene23827
- PH02Gene04941
- PH02Gene14113

Identifier: 24.1.1.1.1
Parent bin: Solute transport > primary active transport > V-type ATPase complex > membrane V0 subcomplex
